Protoporphyrin-IX biosynthesis in Tateyamaria omphalii

Class: Porphyrin-containing compound metabolism. Proteins placed by automatic annotation (unreviewed entries).

Sub-pathway: 5-aminolevulinate from glycine
Step 1 of 1: 5-aminolevulinate synthase (EC 2.3.1.37). Genes: BWR18_05770 (A0A1P8N0N9), BWR18_20135 (A0A1P8N1H8)
  succinyl-CoA + glycine + H(+) = 5-aminolevulinate + CO2 + CoA [RHEA:12921]

Sub-pathway: coproporphyrinogen-III from 5-aminolevulinate
Step 1 of 4: porphobilinogen synthase (EC 4.2.1.24). Genes: BWR18_07695 (A0A1P8MU20)
  2 5-aminolevulinate = porphobilinogen + 2 H2O + H(+) [RHEA:24064]
Step 2 of 4: hydroxymethylbilane synthase (EC 2.5.1.61). Genes: hemC (BWR18_14170, A0A1P8MX97)
  4 porphobilinogen + H2O = hydroxymethylbilane + 4 NH4(+) [RHEA:13185]
Step 4 of 4: uroporphyrinogen decarboxylase (EC 4.1.1.37). Genes: hemE (BWR18_14165, A0A1P8MXF9)
  uroporphyrinogen III + 4 H(+) = coproporphyrinogen III + 4 CO2 [RHEA:19865]

Sub-pathway: protoporphyrinogen-IX from coproporphyrinogen-III (AdoMet route)
Step 1 of 1: coproporphyrinogen dehydrogenase (EC 1.3.98.3). Genes: BWR18_02915 (A0A1P8N0G3)
  coproporphyrinogen III + 2 S-adenosyl-L-methionine = protoporphyrinogen IX + 2 5'-deoxyadenosine + 2 L-methionine + 2 CO2 [RHEA:15425]

Sub-pathway: protoporphyrin-IX from protoporphyrinogen-IX
Step 1 of 1. Genes: BWR18_16555 (A0A1P8MYF9)
  protoporphyrinogen IX + 3 A = protoporphyrin IX + 3 AH2 [RHEA:62000]
